flavin biosynthesis I (bacteria and plants)

Organism: Medicago truncatula
Source: MtruncatulaCyc table of 20230103 (computationally predicted pathway/genome database)

Reactions in order:
1. 4 H2O + GTP => 3 H+ + 2 phosphate + 2,5-diamino-6-(5-phospho-D-ribosylamino)pyrimidin-4(3H)-one + formate (EC 3.5.4.25; GTP-CYCLOHYDRO-II-RXN)
   enzyme: GTP cyclohydrolase II, encoded by MtrunA17_Chr2g0279401, MtrunA17_Chr2g0327771, MtrunA17_Chr4g0050151
2. H+ + H2O + 2,5-diamino-6-(5-phospho-D-ribosylamino)pyrimidin-4(3H)-one => 5-amino-6-(5-phospho-D-ribosylamino)uracil + ammonium (EC 3.5.4.26; RIBOFLAVINSYNDEAM-RXN)
   enzyme: diaminohydroxyphosphoribosylaminopyrimidine deaminase, encoded by MtrunA17_Chr4g0066901
3. 5-amino-6-(5-phospho-D-ribosylamino)uracil + NADPH + H+ => 5-amino-6-(5-phospho-D-ribitylamino)uracil + NADP+ (EC 1.1.1.193; RIBOFLAVINSYNREDUC-RXN)
   enzyme: 5-amino-6-(5-phosphoribosylamino)uracil reductase, encoded by MtrunA17_Chr7g0249401, MtrunA17_Chr7g0249411
4. 5-amino-6-(5-phospho-D-ribitylamino)uracil + H2O => 5-amino-6-(D-ribitylamino)uracil + phosphate (EC 3.1.3.104; RIBOPHOSPHAT-RXN)
   enzyme: 5-amino-6-(5-phospho-D-ribitylamino)uracil phosphatase, encoded by MtrunA17_Chr3g0114541, MtrunA17_Chr8g0386821
5. D-ribulose 5-phosphate => H+ + formate + 1-deoxy-L-glycero-tetrulose 4-phosphate (EC 4.1.99.12; DIOHBUTANONEPSYN-RXN)
   enzyme: 3,4-dihydroxy-2-butanone-4-phosphate synthase, encoded by MtrunA17_Chr2g0279401
6. 5-amino-6-(D-ribitylamino)uracil + 1-deoxy-L-glycero-tetrulose 4-phosphate => H+ + 6,7-dimethyl-8-(1-D-ribityl)lumazine + phosphate + 2 H2O (EC 2.5.1.78; LUMAZINESYN-RXN)
   enzyme: 6,7-dimethyl-8-ribityllumazine synthase, encoded by MtrunA17_Chr4g0052541
   follows step 4
7. H+ + 2 6,7-dimethyl-8-(1-D-ribityl)lumazine => 5-amino-6-(D-ribitylamino)uracil + riboflavin (EC 2.5.1.9; RIBOFLAVIN-SYN-RXN)
   enzyme: riboflavin synthase, encoded by MtrunA17_Chr1g0181701, MtrunA17_Chr4g0021091, MtrunA17_Chr4g0031201
8. ATP + riboflavin => FMN + ADP + H+ (EC 2.7.1.26; RIBOFLAVINKIN-RXN)
   enzyme: riboflavin kinase, encoded by MtrunA17_Chr2g0325581, MtrunA17_Chr4g0048231
9. FMN + ATP + H+ <=> FAD + diphosphate (EC 2.7.7.2; FADSYN-RXN)
   enzyme: FMN adenylyltransferase, encoded by MtrunA17_Chr1g0212021, MtrunA17_Chr7g0264711

Genes (16): MtrunA17_Chr2g0279401, MtrunA17_Chr2g0327771, MtrunA17_Chr4g0050151, MtrunA17_Chr4g0066901, MtrunA17_Chr7g0249401, MtrunA17_Chr7g0249411, MtrunA17_Chr3g0114541, MtrunA17_Chr8g0386821, MtrunA17_Chr4g0052541, MtrunA17_Chr1g0181701, MtrunA17_Chr4g0021091, MtrunA17_Chr4g0031201, MtrunA17_Chr2g0325581, MtrunA17_Chr4g0048231, MtrunA17_Chr1g0212021, MtrunA17_Chr7g0264711

Identifier: RIBOSYN2-PWY
Synonyms: riboflavin, FMN and FAD biosynthesis; vitamin B2 biosynthesis
Pathway class: Flavin Biosynthesis
Evidence in the reference record: experimental

Summary (from the reference record of this pathway):
General background: Riboflavin (vitamin B2) is produced exclusively in microorganisms and plants and has to be taken up by humans through their diet. In addition, a large amount of riboflavin is manufactured biotechnically to satisfy the need for this vitamin in human and animal nutrition and as a food colorant [PMID 16010344]. Riboflavin is the precursor for the flavocoenzymes FMN and FAD which constitute essential cofactors in crucial life processes in all organisms such as electron transport, photosynthesis, fatty acid oxidation and vitamin metabolism [PMID 16183635]. About the pathway: The biosynthesis of riboflavin is fed by two branches and is built from one molecule of GTP and two molecules of ribulose 5-phosphate. The first committed step in the pathway is catalyzed by GTP cyclohydrolase II which is a bifunctional enzyme also expressing 3,4-dihydroxy-2-butanone 4-phosphate synthase activity. Therefore the enzyme catalyzes the first steps in both branches, i.e. the formation of the pyrimidine and of the carbohydrate from GTP and ribulose-5-phosphate, respectively [PMID 7642114] [PMID 10783978]. The deamination of the reaction product 2,5-diamino-6-ribosylamino-4(3H)-pyrimidinone 5'-phosphate to form 5-amino-6-ribosylamino-2,4(1H,3H)-pyrimidinedione 5'-phosphate is carried out by diaminohydroxyphosphoribosylaminopyrimidine deaminase which activity has been demonstrated in Arabidopsis thaliana [PMID 15208317]. The further metabolization to 5-amino-6-ribitylamino-2,4(1H,3H)-pyrimidinedione occurs by the consecutive action of a reductase and a phosphatase which both have not yet been identified in Arabidopsis. The condensation of that pyrimidine derivative with 3,4-dihydroxy-2-butanone-4-phosphate (from the ribulose 5-phosphate branch) to afford 6,7-dimethyl-8-ribityllumazine is carried out by 6,7-dimethyl-8-ribityllumazine (DMRL) synthase [PMID 10419541], an enzyme with a complex structure of 60 identical 16.5-kDa subunits [PMID 10595538]. The following dismutation of 6,7-dimethyl-8-ribityllumazine to form riboflavin is catalyzed by riboflavin synthase. The dismutation side-product 5-amino-6-ribitylamino-2,4(1H,3H)-pyrimidinedione is than recycled and fed back to the riboflavin biosynthetic route [PMID 15927885]. Beyond the scope of riboflavin biosynthesis the formation of the flavocoenzymes FMN and FAD is catalyzed by two phosphotransferases, i.e. riboflavin kinase and FMN adenylyltransferase, respectively. The former enzyme has been identified and characterized in Arabidopsis actually demonstrating the bifunctional nature of the enzyme as riboflavin synthase/FMN hydrolase [PMID 16183635].
